Organism: Rattus norvegicus (translated from human by orthology)

Regulation collected from pathway and interaction resources:
- Foxp3 regulates transcription of [this gene product] [HTRIdb; PMID 20554955]
- Binding partners, no direction known: Naa35 [HINT, IntAct; PMID 19398576, 33961781, 36638802]

Target: Naa30
Identifier: D3ZWS6